Clusters of the STRING functional association network
Organism: Cavia porcellus
Each line gives the genes, then the name.

H0VIG8_CAVPO, MT4, MT3, MT1M-2, MT1M -> Metallothionein
TMPRSS6, TMEM87A, SH3RF1, LOC100717203, CUTA, CUTC, TFR2, NCOA4, IREB2, H0VW29_CAVPO, FTMT, H0VWW8_CAVPO, H0VYL3_CAVPO, MELTF, FBXL5, H0W943_CAVPO, CSKMT, Ftl, PGPEP1, ENSCPOP00000023381, LOC100721922, HAMP, LOC100733564, TFRC, ENSCPOP00000027142, FTH1, SLC40A1, HFE, SLC25A28 -> Mixed, incl. Intracellular sequestering of iron ion, and Ferroptosis
TMPRSS6, SH3RF1, LOC100717203, TFR2, NCOA4, IREB2, FTMT, H0VYL3_CAVPO, MELTF, FBXL5, H0W943_CAVPO, CSKMT, Ftl, PGPEP1, ENSCPOP00000023381, LOC100721922, HAMP, TFRC, ENSCPOP00000027142, FTH1, SLC40A1, HFE, SLC25A28 -> Mixed, incl. Intracellular sequestering of iron ion, and Cellular response to iron ion
TMPRSS6, LOC100717203, TFR2, NCOA4, FTMT, H0VYL3_CAVPO, MELTF, H0W943_CAVPO, Ftl, PGPEP1, ENSCPOP00000023381, LOC100721922, HAMP, TFRC, FTH1, SLC40A1, HFE, SLC25A28 -> Mixed, incl. Intracellular sequestering of iron ion, and Transferrin receptor activity
TFR2, LOC100721922, HAMP, TFRC, SLC40A1, HFE -> Transferrin receptor activity, and Multicellular organismal iron ion homeostasis
NCOA4, FTMT, H0W943_CAVPO, ENSCPOP00000023381, FTH1 -> Ferritin
SH3RF1, IREB2, FBXL5, CSKMT, ENSCPOP00000027142 -> Hemerythrin-like, and Aconitase A, swivel domain
TMEM87A, CUTA, CUTC, H0VWW8_CAVPO, LOC100733564 -> Divalent ion tolerance protein, CutA, and Transmembrane protein GPR107/GPR108-like
CDH19, H0UVS7_CAVPO, SASH3, CORO1C, RASAL3, SEPTIN1, CORO2A, KIAA1217, SEPTIN10, ARHGAP12, Pcmtd2, LAPTM5, SEPTIN8, CRIM1, LAPTM4A, SEPTIN14, CORO1B, TBC1D10C, SEPTIN12, SEPTIN9, Septin3, Septin2, LOC100713640, Pvrig, PTPRCAP, H0W0Z8_CAVPO, LAT2, LAPTM4B, ARHGAP30, ACOT13, TMEM250, SEPTIN6, ENSCPOP00000023917, GMFG, UBIAD1, CDC42EP2, CORO6, Septin4, CDC42EP1, CDC42EP3, SEPTIN11, MYO1D, MAP4K1, CORO1A, SEPTIN7, CDC42EP4, Septin5 -> Mixed, incl. Septin complex, and Coronin
CDH19, H0UVS7_CAVPO, CORO1C, SEPTIN1, CORO2A, KIAA1217, SEPTIN10, ARHGAP12, Pcmtd2, SEPTIN8, CRIM1, SEPTIN14, CORO1B, SEPTIN12, SEPTIN9, Septin3, Septin2, LOC100713640, ACOT13, TMEM250, SEPTIN6, ENSCPOP00000023917, UBIAD1, CDC42EP2, CORO6, Septin4, CDC42EP1, CDC42EP3, SEPTIN11, MYO1D, SEPTIN7, CDC42EP4, Septin5 -> Septin complex, and Cdc42 effector
H0UVS7_CAVPO, CORO1C, SEPTIN1, CORO2A, SEPTIN10, Pcmtd2, SEPTIN8, SEPTIN14, CORO1B, SEPTIN12, SEPTIN9, Septin3, Septin2, LOC100713640, ACOT13, TMEM250, SEPTIN6, ENSCPOP00000023917, UBIAD1, CORO6, Septin4, CDC42EP1, CDC42EP3, SEPTIN11, SEPTIN7, CDC42EP4, Septin5 -> Septin complex, and Coronin
H0UVS7_CAVPO, SEPTIN1, SEPTIN10, SEPTIN8, SEPTIN14, SEPTIN12, SEPTIN9, Septin3, Septin2, LOC100713640, SEPTIN6, ENSCPOP00000023917, Septin4, CDC42EP1, CDC42EP3, SEPTIN11, SEPTIN7, CDC42EP4, Septin5 -> Septin complex
SEPTIN1, SEPTIN10, SEPTIN8, SEPTIN12, SEPTIN9, Septin2, LOC100713640, SEPTIN6, ENSCPOP00000023917, Septin4, SEPTIN11, SEPTIN7, Septin5 -> Septin
SEPTIN9, Septin2, SEPTIN6, SEPTIN11, SEPTIN7, Septin5 -> Septin ring
PSEN2, APH1B, APH1A, H0VFY3_CAVPO, CRB2, NCSTN, LOC100724324, LOC100724045, LOC101788748, Muc1, PSEN1, PSENEN, PHTF2, HEG1, ENSCPOP00000030925, ENSCPOP00000031266, MUC15 -> Gamma-secretase complex, and Termination of O-glycan biosynthesis
CORO1C, CORO1B, ACOT13, UBIAD1, CORO6 -> Coronin, and Menaquinone metabolic process
PSEN2, APH1B, APH1A, NCSTN, PSEN1, PSENEN -> Gamma-secretase complex
CDH19, KIAA1217, ARHGAP12, CRIM1, CDC42EP2, MYO1D -> Mixed, incl. Cell shape, and Actin interacting protein 3
SASH3, RASAL3, LAPTM5, LAPTM4A, TBC1D10C, H0W0Z8_CAVPO, LAT2, LAPTM4B, ARHGAP30, GMFG, CORO1A -> Mixed, incl. Golgi 4-transmembrane spanning transporter, and Negative regulation of actin nucleation
SASH3, RASAL3, TBC1D10C, H0W0Z8_CAVPO, ARHGAP30, CORO1A -> Mixed, incl. Uropod organization, and SAM/SH3 domain-containing
TPST2, PODXL2, H0UWK8_CAVPO, C5, C8G, DZIP3, TMTC2, HAS3, H0VDE6_CAVPO, LCN10, Ttc24, H0VLM6_CAVPO, Lcn6, C7, H0VUM1_CAVPO, LOC100719324, H0VY83_CAVPO, LOC100724477, LOC100718644, Lcn12, HAS1, LOC100720852, HAS2, C8B, FKBPL, ANKRD49, SCARF2, ENSCPOP00000025137, SLC22A31, ENSCPOP00000026239, ENSCPOP00000027789, LOC106027897, LOC100722819, ENSCPOP00000029800, C6, C8A, SLC22A17 -> Mixed, incl. Lipocalin, and Membrane attack complex
TPST2, PODXL2, H0UWK8_CAVPO, DZIP3, TMTC2, HAS3, H0VDE6_CAVPO, Ttc24, H0VY83_CAVPO, LOC100724477, HAS1, HAS2, FKBPL, ANKRD49, ENSCPOP00000025137, SLC22A31, ENSCPOP00000026239, LOC100722819, SLC22A17 -> Mixed, incl. Siderophore transport, and Hyaluronan synthase activity
TPST2, PODXL2, DZIP3, TMTC2, HAS3, Ttc24, LOC100724477, HAS1, HAS2, FKBPL, ANKRD49, ENSCPOP00000025137 -> Mixed, incl. Hyaluronan synthase activity, and CD34/Podocalyxin
DZIP3, TMTC2, HAS3, Ttc24, HAS1, HAS2 -> Hyaluronan synthase activity, and TRC complex
H0VY83_CAVPO, SLC22A31, ENSCPOP00000026239, LOC100722819, SLC22A17 -> Siderophore transport
C5, C8G, LCN10, Lcn6, C7, H0VUM1_CAVPO, LOC100718644, Lcn12, LOC100720852, C8B, SCARF2, ENSCPOP00000027789, ENSCPOP00000029800, C6, C8A -> Membrane attack complex, and Major urinary protein
C5, C8G, LCN10, Lcn6, C7, Lcn12, C8B, ENSCPOP00000027789, C6, C8A -> Membrane attack complex, and Factor I membrane attack complex
C5, C8G, C7, C8B, C8A -> Membrane attack complex
H0UY86_CAVPO, SLC7A3, SLC7A7, SLC3A1, SLC7A11, LOC100720029, KIAA0513, LOC100730712, H0WBB7_CAVPO, SLC7A4, ALKBH3, LOC100724830, LOC100724861, LOC100725369, LOC100725370, LOC106027874, SLC7A13 -> Amino acid/polyamine transporter I, and Positive regulation of iron ion transport
SLC7A3, SLC7A7, SLC3A1, SLC7A11, LOC100720029, KIAA0513, LOC100730712, ALKBH3, LOC100724830, LOC100724861, LOC100725369, LOC100725370 -> Amino acid/polyamine transporter I, and Alpha-amylase domain
SLC3A1, SLC7A11, KIAA0513, LOC100730712, LOC100724830, LOC100724861, LOC100725369 -> Mixed, incl. L-cystine transport, and L-type amino acid transporter
SLC12A9, HMGXB3, SLC12A7, SLC12A4, NADK2, SLC12A5, C5orf51 -> Mixed, incl. K/Cl co-transporter, and NAD kinase
LOC100724324, LOC100724045, LOC101788748, Muc1, HEG1 -> Termination of O-glycan biosynthesis
Cst11, APOD, LCN8, LCN15, H0VW61_CAVPO, RNASE10 -> Transport of fatty acids, and Pancreatic ribonuclease
SLC15A1, SLC25A22, SLC1A6, SLC6A2, SLC20A1, SLC1A5, SLC33A1, SLC38A1, SLC25A15, SLC7A1, SLC43A1, SLC7A5, SLC1A3, SLC1A2, SLC6A11, SLC20A2, SLC1A4, CNNM4, SLC38A4, SLC1A7, SLC7A6, SLC38A3, Slc6a8, SLC25A34, SLC1A1, SLC3A2, SLC6A13, SLC6A6, SLC13A4, SLC9B1, Slc6a14, SLC6A1, SLC15A5, NINJ2, SLC6A5, SLC6A3, SLC7A8, SLC6A12, SLC22A15, SLC38A2, SLC13A3, SLC6A7, SLC13A5, SLC7A10, SLC7A2, SLC6A9 -> Symport, and L-amino acid transmembrane transporter activity
SLC25A22, SLC1A6, SLC6A2, SLC20A1, SLC1A5, SLC38A1, SLC25A15, SLC7A1, SLC43A1, SLC7A5, SLC1A3, SLC1A2, SLC6A11, SLC20A2, SLC1A4, CNNM4, SLC38A4, SLC1A7, SLC38A3, Slc6a8, SLC1A1, SLC3A2, SLC6A13, SLC6A6, SLC13A4, Slc6a14, SLC6A1, SLC15A5, NINJ2, SLC6A5, SLC6A3, SLC7A8, SLC6A12, SLC38A2, SLC13A3, SLC6A7, SLC13A5, SLC7A10, SLC7A2, SLC6A9 -> Symport, and L-amino acid transmembrane transporter activity
SLC1A6, SLC6A2, SLC20A1, SLC1A5, SLC38A1, SLC7A1, SLC43A1, SLC7A5, SLC1A3, SLC1A2, SLC6A11, SLC20A2, SLC1A4, CNNM4, SLC38A4, SLC1A7, SLC1A1, SLC3A2, SLC6A13, SLC6A6, SLC13A4, Slc6a14, SLC6A1, SLC15A5, SLC6A5, SLC6A3, SLC7A8, SLC6A12, SLC38A2, SLC13A3, SLC6A7, SLC13A5, SLC7A10, SLC6A9 -> Mixed, incl. Amino acid:sodium symporter activity, and Alanine transport
SLC1A6, SLC6A2, SLC1A5, SLC38A1, SLC7A1, SLC43A1, SLC7A5, SLC1A3, SLC1A2, SLC6A11, SLC38A4, SLC1A7, SLC1A1, SLC3A2, SLC6A13, SLC6A6, Slc6a14, SLC6A1, SLC6A5, SLC6A3, SLC7A8, SLC6A12, SLC38A2, SLC6A7, SLC7A10, SLC6A9 -> Amino acid:sodium symporter activity, and Leucine import across plasma membrane
SLC1A6, SLC6A2, SLC1A3, SLC1A2, SLC6A11, SLC1A7, SLC1A1, SLC6A13, SLC6A6, SLC6A1, SLC6A5, SLC6A3, SLC6A12, SLC6A7, SLC6A9 -> Amino acid:sodium symporter activity
SLC1A6, SLC6A2, SLC1A3, SLC1A7, SLC1A1, SLC6A13, SLC6A1, SLC6A3, SLC6A12, SLC6A7 -> Amino acid:sodium symporter activity
